# Protein homeostasis > ubiquitin-proteasome system > 26S proteasome > 20S core particle > alpha-type components > component alpha type-4

Organism: Chenopodium quinoa
Source: MapMan bin assignment (MapMan store resource 546)

Genes assigned to this bin (3):
- aur62003349-ra
- aur62029487-ra
- aur62043834-ra

Identifier: 19.2.5.1.1.4
Parent bin: Protein homeostasis > ubiquitin-proteasome system > 26S proteasome > 20S core particle > alpha-type components
